Tetrahydrofolate biosynthesis in Priestia veravalensis

Class: Cofactor biosynthesis. Proteins placed by automatic annotation (unreviewed entries).

Sub-pathway: 2-amino-4-hydroxy-6-hydroxymethyl-7,8-dihydropteridine diphosphate from 7,8-dihydroneopterin triphosphate
Step 3 of 4: dihydroneopterin aldolase (EC 4.1.2.25). Genes: AS180_17120 (A0A0V8JI34)
  7,8-dihydroneopterin = 6-hydroxymethyl-7,8-dihydropterin + glycolaldehyde [RHEA:10540]
Step 4 of 4: 2-amino-4-hydroxy-6-hydroxymethyldihydropteridine diphosphokinase (EC 2.7.6.3). Genes: AS180_17115 (A0A0V8JI97)
  6-hydroxymethyl-7,8-dihydropterin + ATP = (7,8-dihydropterin-6-yl)methyl diphosphate + AMP + H(+) [RHEA:11412]

Sub-pathway: 7,8-dihydrofolate from 2-amino-4-hydroxy-6-hydroxymethyl-7,8-dihydropteridine diphosphate and 4-aminobenzoate
Step 1 of 2: dihydropteroate synthase (EC 2.5.1.15). Genes: AS180_17125 (A0A0V8JIA7)
  (7,8-dihydropterin-6-yl)methyl diphosphate + 4-aminobenzoate = 7,8-dihydropteroate + diphosphate [RHEA:19949]

Sub-pathway: 5,6,7,8-tetrahydrofolate from 7,8-dihydrofolate
Step 1 of 1: dihydrofolate reductase (EC 1.5.1.3). Genes: AS180_04840 (A0A0V8JPL0)
  (6S)-5,6,7,8-tetrahydrofolate + NADP(+) = 7,8-dihydrofolate + NADPH + H(+) [RHEA:15009]
